Glutathione metabolism in Pichia kudriavzevii

Class: Sulfur metabolism. Proteins placed by automatic annotation (unreviewed entries).

Member: gamma-glutamyltransferase (EC 2.3.2.2); glutathione gamma-glutamate hydrolase (EC 3.4.19.13). Genes: C5L36_0A04560 (A0A1V2LSC7)
  an N-terminal (5-L-glutamyl)-[peptide] + an alpha-amino acid = 5-L-glutamyl amino acid + an N-terminal L-alpha-aminoacyl-[peptide] [RHEA:23904]
  an S-substituted glutathione + H2O = an S-substituted L-cysteinylglycine + L-glutamate [RHEA:59468]
  glutathione + H2O = L-cysteinylglycine + L-glutamate [RHEA:28807]
